FAD biosynthesis in Bifidobacterium tsurumiense

Class: Cofactor biosynthesis. Proteins placed by automatic annotation (unreviewed entries).

Sub-pathway: FAD from FMN
Step 1 of 1: FAD synthase (EC 2.7.7.2); riboflavin kinase (EC 2.7.1.26). Genes: BITS_0039 (A0A087EC78)
  FMN + ATP + H(+) = FAD + diphosphate [RHEA:17237]
  riboflavin + ATP = FMN + ADP + H(+) [RHEA:14357]
